Benzoate degradation in unclassified Lachnospiraceae (metagenomic species pangenome msp_1010)
Subsystem of Gut microbiome atlas model msp_1010, a genome-scale metabolic model of unclassified Lachnospiraceae (metagenomic species pangenome msp_1010). It holds 6 reactions.
The model file names no subsystems; reactions are grouped by the subsystem or pathway that their identifiers have in BiGG, VMH, KEGG or MetaCyc, so a group may be only a fragment of its pathway.

1. 4-hydroxybenzoate,NADH:oxygen oxidoreductase (3-hydroxylating) (rxn00962), EC 1.14.13.2, 1.14.13.33
   NADPH + O2 + H+ + 4-Hydroxybenzoate -> H2O + NADP + Protocatechuate  (cytosol)

2. Protocatechuate:oxygen 3,4-oxidoreductase (decyclizing) (rxn01192), EC 1.13.11.3
   O2 + Protocatechuate -> 2 H+ + 3-Carboxy-cis,cis-muconate  (cytosol)

3. 2-Carboxy-2,5-dihydro-5-oxofuran-2-acetate lyase (decyclizing) (rxn02369), EC 5.5.1.2
   4-Carboxymuconolactone <-> H+ + 3-Carboxy-cis,cis-muconate  (cytosol)

4. 4-Carboxymuconolactone carboxy-lyase (rxn02483), EC 4.1.1.44
   H+ + 4-Carboxymuconolactone <-> CO2 + 3-oxoadipate-enol-lactone  (cytosol)

5. 4-Carboxymethylbut-3-en-4-olide enol-lactonohydrolase (rxn02144), EC 3.1.1.24
   H2O + 3-oxoadipate-enol-lactone -> H+ + 3-Oxoadipate  (cytosol)

6. Succinyl-CoA:3-oxoadipate CoA-transferase (rxn02143), EC 2.8.3.6
   Succinyl-CoA + 3-Oxoadipate <-> Succinate + 3-Oxoadipyl-CoA  (cytosol)